One subsystem of EMBL GEMs Fibrisoma limi BUZ 3, a genome-scale metabolic model of Fibrisoma limi BUZ 3: 15 reactions and 23 genes.
The model file names no subsystems; reactions are grouped by the subsystem or pathway that their identifiers have in BiGG, VMH, KEGG or MetaCyc, so a group may be only a fragment of its pathway.

- Ubiquinone-8 [cytosol] + D-Glucose [extracellular space] + H2O [extracellular space] -> Ubiquinol-8 [cytosol] + D-Gluconate [extracellular space] + H+ [extracellular space]. Glucose dehydrogenase (ubiquinone-8 as acceptor), encoded by WP_009285752.1.
- Ubiquinone-8 [cytosol] + D-Glucose [periplasm] + H2O [periplasm] -> Ubiquinol-8 [cytosol] + D-Gluconate [periplasm] + H+ [periplasm]. Glucose dehydrogenase (ubiquinone-8 as acceptor) (periplasm), encoded by WP_009283297.1 or WP_009283549.1 or WP_009283811.1 or WP_009285752.1.
- L-Lactate + Ubiquinone-8 -> Pyruvate + Ubiquinol-8 in the cytosol. L-Lactate dehydrogenase (ubiquinone) (EC 1.1.2.3), encoded by WP_009279727.1 and WP_009281911.1 and WP_009281914.1.
- H2O + Pyruvate + Ubiquinone-8 -> Acetate + CO2 + Ubiquinol-8 in the cytosol. Pyruvate oxidase, encoded by WP_009282536.1.
- L-Lactate + Menaquinone 8 -> Menaquinol 8 + Pyruvate in the cytosol. L-Lactate dehydrogenase (menaquinone) (EC 1.1.2.3), encoded by WP_009279727.1 and WP_009281911.1 and WP_009281914.1.
- H+ + Menaquinone 8 + NADH -> Menaquinol 8 + NAD+ in the cytosol. NADH dehydrogenase (menaquinone-8 & 0 protons), encoded by WP_009283197.1 or WP_009283655.1 or WP_040006843.1.
- H+ + NADH + Ubiquinone-8 -> NAD+ + Ubiquinol-8 in the cytosol. NADH dehydrogenase (ubiquinone-8 ), encoded by WP_009283655.1 or WP_009284311.1 or WP_040006843.1.
- H+ + NADPH + Ubiquinone-8 -> NADP+ + Ubiquinol-8 in the cytosol. NADPH Quinone Reductase (Ubiquinone-8), encoded by WP_009284495.1.
- H+ + Menaquinone 8 + NADPH -> Menaquinol 8 + NADP+ in the cytosol. NADPH Quinone Reductase (Menaquinone-8), encoded by WP_009283197.1.
- 2 H+ [cytosol] + Nitrate [cytosol] + Ubiquinol-8 [cytosol] -> H2O [cytosol] + Nitrite [cytosol] + Ubiquinone-8 [cytosol] + 2 H+ [extracellular space]. Nitrate reductase (Ubiquinol-8), no gene assigned.
- 5 H+ + 3 NADH + Nitrite -> 2 H2O + 3 NAD+ + Ammonium in the cytosol. Nitrite Reductase (NADH) (EC 1.7.1.4), encoded by WP_009282196.1 and WP_009282198.1.
- H+ + NADPH + Ubiquinone -> NADP+ + Ubiquinol in the cytosol. QRr, encoded by WP_009284495.1.
- H+ + NADPH + Oxidized thioredoxin -> NADP+ + Reduced thioredoxin in the cytosol. Thioredoxin reductase (NADPH) (EC 1.8.1.9), encoded by WP_009280060.1 or WP_009280234.1 or WP_009281295.1 or WP_009281677.1 or WP_009283706.1 or WP_009284393.1 or WP_009285648.1 or (WP_009280234.1 and WP_009281295.1) or (WP_009280807.1 and WP_009281295.1) or (WP_009281295.1 and WP_009285648.1).
- 2-Demethylmenaquinone 8 + H+ + NADH -> 2-Demethylmenaquinol 8 + NAD+ in the cytosol. NADH dehydrogenase (demethylmenaquinone-8 & 0 protons), encoded by WP_009283655.1 or WP_040006843.1.
- 2-Demethylmenaquinol 8 [cytosol] + 2 H+ [periplasm] + Thiosulfate [periplasm] -> 2-Demethylmenaquinone 8 [cytosol] + 2 H+ [cytosol] + Hydrogen sulfide [periplasm] + Sulfite [periplasm]. Thiosulfate Dehydrogenase Demethylmenaquinol 8  periplasm, no gene assigned.

Subsystem: Oxidative Phosphorylation